Ribosome 50S subunit in Thiolapillus brandeum Hiromi 1

Genome GCF_000828615.1 (Gammaproteobacteria); 33 of 33 orthologous groups present.

- RplA, Ribosomal protein L1 (COG0081): TBH_RS01535 (WP_041064683.1, 231 aa)
- RplB, Ribosomal protein L2 (COG0090): TBH_RS01600 (WP_041064706.1, 275 aa)
- RplC, Ribosomal protein L3 (COG0087): TBH_RS01585 (WP_041064700.1, 216 aa)
- RplD, Ribosomal protein L4 (COG0088): TBH_RS01590 (WP_041064702.1, 200 aa)
- RplE, Ribosomal protein L5 (COG0094): TBH_RS01645 (WP_041064723.1, 178 aa)
- RplF, Ribosomal protein L6P/L9E (COG0097): TBH_RS01660 (WP_041064731.1, 178 aa)
- RplI, Ribosomal protein L9 (COG0359): TBH_RS09365 (WP_041067848.1, 150 aa)
- RplJ, Ribosomal protein L10 (COG0244): TBH_RS01540 (WP_041064685.1, 177 aa)
- RplK, Ribosomal protein L11 (COG0080): TBH_RS01530 (WP_041064681.1, 143 aa)
- RplL, Ribosomal protein L7/L12 (COG0222): TBH_RS01545 (WP_041064687.1, 126 aa)
- RplM, Ribosomal protein L13 (COG0102): TBH_RS00790 (WP_041064365.1, 142 aa)
- RplN, Ribosomal protein L14 (COG0093): TBH_RS01635 (WP_041064719.1, 122 aa)
- RplO, Ribosomal protein L15 (COG0200): TBH_RS01680 (WP_041064743.1, 144 aa)
- RplP, Ribosomal protein L16/L10AE (COG0197): TBH_RS01620 (WP_041064713.1, 137 aa)
- RplQ, Ribosomal protein L17 (COG0203): TBH_RS01715 (WP_041064763.1, 130 aa)
- RplR, Ribosomal protein L18 (COG0256): TBH_RS01665 (WP_172649442.1, 118 aa)
- RplS, Ribosomal protein L19 (COG0335): TBH_RS09600 (WP_041067918.1, 115 aa)
- RplT, Ribosomal protein L20 (COG0292): TBH_RS06745 (WP_041066839.1, 119 aa)
- RplU, Ribosomal protein L21 (COG0261): TBH_RS05040 (WP_041066135.1, 103 aa)
- RplV, Ribosomal protein L22 (COG0091): TBH_RS01610 (WP_041064709.1, 110 aa)
- RplW, Ribosomal protein L23 (COG0089): TBH_RS01595 (WP_041064704.1, 98 aa)
- RplX, Ribosomal protein L24 (COG0198): TBH_RS01640 (WP_041064721.1, 106 aa)
- RplY, Ribosomal protein L25 (general stress protein Ctc) (COG1825): TBH_RS01465 (WP_041064656.1, 219 aa)
- RpmA, Ribosomal protein L27 (COG0211): TBH_RS05045 (WP_041066138.1, 85 aa)
- RpmB, Ribosomal protein L28 (COG0227): TBH_RS05235 (WP_041066218.1, 78 aa)
- RpmC, Ribosomal protein L29 (COG0255): TBH_RS01625 (WP_041064715.1, 64 aa)
- RpmD, Ribosomal protein L30/L7E (COG1841): TBH_RS01675 (WP_144375115.1, 63 aa)
- RpmE, Ribosomal protein L31 (COG0254): TBH_RS00825 (WP_041064382.1, 66 aa)
- RpmF, Ribosomal protein L32 (COG0333): TBH_RS07345 (WP_041067064.1, 56 aa)
- RpmG, Ribosomal protein L33 (COG0267): TBH_RS05230 (WP_041066215.1, 55 aa)
- RpmH, Ribosomal protein L34 (COG0230): TBH_RS14805 (WP_041069821.1, 44 aa)
- RpmI, Ribosomal protein L35 (COG0291): TBH_RS06740 (WP_041066836.1, 64 aa)
- RpmJ, Ribosomal protein L36 (COG0257): TBH_RS01690 (WP_041064749.1, 37 aa)
